Organism: Pseudomonas japonica. Proteins placed by automatic annotation (unreviewed entries).

Sub-pathway: L-threonine from L-aspartate
Step 1 of 5: aspartate kinase (EC 2.7.2.4). Genes: SAMN05444352_10651 (A0A239DFD0)
  L-aspartate + ATP = 4-phospho-L-aspartate + ADP [RHEA:23776]
Step 2 of 5: aspartate-semialdehyde dehydrogenase (EC 1.2.1.11). Genes: asd (SAMN05444352_112122, A0A239GE13)
  L-aspartate 4-semialdehyde + phosphate + NADP(+) = 4-phospho-L-aspartate + NADPH + H(+) [RHEA:24284]
Step 3 of 5: homoserine dehydrogenase (EC 1.1.1.3). Genes: SAMN05444352_119119 (A0A239IQY4), SAMN05444352_12515 (A0A239K6F3)
  L-homoserine + NAD(+) = L-aspartate 4-semialdehyde + NADH + H(+) [RHEA:15757]
Step 4 of 5: homoserine kinase (EC 2.7.1.39). Genes: thrB (SAMN05444352_12140, A0A239J6H1)
  L-homoserine + ATP = O-phospho-L-homoserine + ADP + H(+) [RHEA:13985]
Step 5 of 5: threonine synthase (EC 4.2.3.1). Genes: SAMN05444352_119118 (A0A239IQA0)
  O-phospho-L-homoserine + H2O = L-threonine + phosphate [RHEA:10840]

Pathway: L-threonine biosynthesis (amino-acid biosynthesis) in Pseudomonas japonica.
